digitoxigenin biosynthesis in Minicystis rosea
Subsystem of Minicystis-rosea (paromita98/RECONSTRUCTION-OF-GENOME-SCALE-METABOLIC-MODEL), a genome-scale metabolic model of Minicystis rosea. It holds 14 reactions.

1. 5alpha-pregnane-3,20-dione:NADP+ 5-oxidoreductase, EC 1.3.1.22, 1.3.1.4, 1.3.1.30
   H+ + NADPH + Progesterone → NADP + 5alpha-Pregnane-3,20-dione  (cytosol)

2. 3-Oxo-5beta-steroid:NADP+ delta4-oxidoreductase, EC 1.3.1.3, 1.3.1.23
   H+ + NADPH + Progesterone → NADP + 5beta-Pregnane-3,20-dione  (cytosol)

3. 5beta-Cholestan-3-one:NADP+ 4,5-oxidoreductase, EC 1.3.1.3, 1.3.1.23
   H+ + NADPH + Cholestenone → NADP + Coprostan-3-one  (cytosol)

4. 5alpha-cholestan-3-one:NADP+ delta4-oxidoreductase, EC 1.3.1.22, 1.3.1.4, 1.3.1.30
   H+ + NADPH + Cholestenone → NADP + 5alpha-Cholestan-3-one  (cytosol)

5. 11beta,17alpha,21-Trihydroxy-5beta-pregnane-3,20-dione:NADP+ delta4-oxidoreductase, EC 1.3.1.3, 1.3.1.23
   H+ + NADPH + Cortisol → NADP + 5beta-Pregnane-11beta,17alpha,21-triol-3,20-dione  (cytosol)

6. 4,5alpha-dihydrocortisone:NADP+ delta4-oxidoreductase, EC 1.3.1.22, 1.3.1.4, 1.3.1.30
   H+ + NADPH + Cortisone → NADP + 4,5alpha-Dihydrocortisone  (cytosol)

7. 17alpha,21-dihydroxy-5beta-pregnane-3,11,20-trione:NADP+ delta4-oxidoreductase, EC 1.3.1.3, 1.3.1.23
   H+ + NADPH + Cortisone → NADP + 4,5beta-Dihydrocortisone  (cytosol)

8. 11beta,21-Dihydroxy-3,20-oxo-5beta-pregnan-18-al:NADP+ delta4-oxidoreductase, EC 1.3.1.3, 1.3.1.23
   NADP + 11beta,21-Dihydroxy-3,20-oxo-5beta-pregnan-18-al → H+ + NADPH + Aldosterone  (cytosol)

9. 7alpha-Hydroxy-5beta-cholestan-3-one:NADP+ delta4-oxidoreductase, EC 1.3.1.3, 1.3.1.23
   H+ + NADPH + 7alpha-Hydroxycholest-4-en-3-one → NADP + 7alpha-Hydroxy-5beta-cholestan-3-one  (cytosol)

10. 7alpha,12alpha-Dihydroxy-5beta-cholestan-3-one:NADP+ delta4-oxidoreductase, EC 1.3.1.3, 1.3.1.23
   H+ + NADPH + 7alpha,12alpha-Dihydroxycholest-4-en-3-one → NADP + 7alpha,12alpha-Dihydroxy-5beta-cholestan-3-one  (cytosol)

11. 5beta-androstane-3,17-dione:NADP+ 4,5-oxidoreductase, EC 1.3.1.3, 1.3.1.23
   H+ + NADPH + Androstenedione → NADP + 5beta-Androstane-3,17-dione  (cytosol)

12. 5beta-dihydrotestosterone:NADP+ 4,5-oxidoreductase, EC 1.3.1.3, 1.3.1.23
   H+ + NADPH + Testosterone → NADP + 5beta-Dihydrotestosterone  (cytosol)

13. 5alpha-Dihydrodeoxycorticosterone:NADP+ 5-oxidoreductase, EC 1.3.1.22, 1.3.1.4, 1.3.1.30
   H+ + NADPH + DOC → NADP + Allopregnane-21-ol-3,20-dione  (cytosol)

14. 11beta,21-dihydroxy-5beta-pregnane-3,20-dione:NADP+4,5-oxidoreductase, EC 1.3.1.3, 1.3.1.23
   H+ + NADPH + Corticosterone → NADP + 5beta-Pregnane-11beta,21-diol-3,20-dione  (cytosol)